L-threonine biosynthesis in Pseudomonas putida

Class: Amino-acid biosynthesis. Proteins placed by automatic annotation (unreviewed entries).

Sub-pathway: L-threonine from L-aspartate
Step 1 of 5: aspartate kinase (EC 2.7.2.4). Genes: KF715C_ch43670 (A0A1L7NHL0)
  L-aspartate + ATP = 4-phospho-L-aspartate + ADP [RHEA:23776]
Step 2 of 5: aspartate-semialdehyde dehydrogenase (EC 1.2.1.11). Genes: asd (KF715C_ch16490, A0A1L7N9V6)
  L-aspartate 4-semialdehyde + phosphate + NADP(+) = 4-phospho-L-aspartate + NADPH + H(+) [RHEA:24284]
Step 3 of 5: homoserine dehydrogenase (EC 1.1.1.3). Genes: KF715C_ch12020 (A0A1L7N8I4)
  L-homoserine + NAD(+) = L-aspartate 4-semialdehyde + NADH + H(+) [RHEA:15757]
Step 4 of 5: homoserine kinase (EC 2.7.1.39). Genes: thrB (KF715C_ch780, A0A1L7N5B0)
  L-homoserine + ATP = O-phospho-L-homoserine + ADP + H(+) [RHEA:13985]
Step 5 of 5: threonine synthase (EC 4.2.3.1). Genes: KF715C_ch12030 (A0A1L7N8L8)
  O-phospho-L-homoserine + H2O = L-threonine + phosphate [RHEA:10840]
